Thymidylate biosynthesis in Caldivirga maquilingensis IC-167

Genome GCF_000018305.1 (Crenarchaeota); 3 of 7 orthologous groups present.

- Dcd, dCTP deaminase (COG0717; EC 3.5.4.13): CMAQ_RS02675 (WP_012185590.1, 179 aa)
- ThyX, Thymidylate synthase, FAD-dependent (COG1351; EC 2.1.1.148): CMAQ_RS05870 (WP_232203734.1, 262 aa), CMAQ_RS08360 (WP_012186667.1, 253 aa)
- Tmk, Thymidylate kinase (COG0125; EC 2.7.4.9): CMAQ_RS07520 (WP_012186504.1, 211 aa), CMAQ_RS10515 (WP_012185368.1, 205 aa)
Not found in this genome: NrdD (COG1328), Dut (COG0756), Dut2 (COG4508), ThyA (COG0207)
